Peptidoglycan biosynthesis in Rubripirellula tenax

Class: Cell wall biogenesis. Proteins placed by automatic annotation (unreviewed entries).

Member: UDP-N-acetylmuramate dehydrogenase (EC 1.3.1.98). Genes: murB (Poly51_24470, A0A5C6F8T6)
  UDP-N-acetyl-alpha-D-muramate + NADP(+) = UDP-N-acetyl-3-O-(1-carboxyvinyl)-alpha-D-glucosamine + NADPH + H(+) [RHEA:12248]
Other members. Genes: Poly51_08010 (A0A5C6FI93)
